Organism: Halomonas urmiana. Proteins placed by automatic annotation (unreviewed entries).

Member: ureidoglycolate lyase (EC 4.3.2.3). Genes: allA (FEI13_13610, A0A5R8ME22)
  (S)-ureidoglycolate = urea + glyoxylate [RHEA:11304]

Pathway: (S)-allantoin degradation (nitrogen metabolism) in Halomonas urmiana.
